EMBL GEMs Bellilinea caldifistulae GOMI 1: Reactions with no subsystem
Organism: Bellilinea caldifistulae GOMI 1
16 reactions and 14 genes.

1. L-alanine dehydrogenase (ALAD_syn), EC 1.4.1.1
   H+ + NADH + Ammonium + Pyruvate -> L-Alanine + H2O + NAD+  (cytosol)
   Genes: WP_061918307.1

2. Biomass reaction (Growth)
   0.000215957 10-Formyltetrahydrofolate + 0.497466 L-Alanine + 0.000215957 S-Adenosyl-L-methionine + 0.286451 L-Arginine + 0.233442 L-Asparagine + 0.233442 L-Aspartate + 52.4155 ATP + 0.00504062 Calcium + 0.00504062 Chloride + 0.000557809 CoA + 9.68419e-05 Co2+ + 0.129292 CTP + 0.000686609 Cu2+ + 0.0886878 L-Cysteine + 0.0253397 DATP + 0.0261638 DCTP + 0.0261638 DGTP + 0.0253397 DTTP + 0.000215957 FAD + 0.00650293 Fe2+ + 0.00756142 Fe3+ + 0.254849 L-Glutamine + 0.254849 L-Glutamate + 0.59329 Glycine + 0.208303 GTP + 47.0666 H2O + 0.0917461 L-Histidine + 0.281354 L-Isoleucine + 0.189029 Potassium + 0.436303 L-Leucine + 0.332324 L-Lysine + 0.148832 L-Methionine + 0.00840103 Magnesium + 0.000215957 5,10-Methylenetetrahydrofolate + 0.000669178 Mn2+ + 9.68419e-05 Menaquinol 8 + 0.00177318 NAD+ + 0.000432883 NADP+ + 0.179414 L-Phenylalanine + 0.214074 L-Proline + 0.000215957 Pyridoxal 5'-phosphate + 0.000215957 Riboflavin + 0.208977 L-Serine + 0.004201 Sulfate + 0.000215957 5,6,7,8-Tetrahydrofolate + 0.000215957 Thiamine diphosphate + 0.245675 L-Threonine + 0.0550478 L-Tryptophan + 0.133541 L-Tyrosine + 0.0968419 Undecaprenyl-diphospho-N-acetylmuramoyl-(N-acetylglucosamine)-L-ala-D-glu-meso-2,6-diaminopimeloyl-D-ala-D-ala + 0.139553 UTP + 0.409798 L-Valine + 0.000330231 Zinc -> 52.2462 ADP + 52.2462 H+ + 52.242 Phosphate + 0.749462 Diphosphate  (cytosol)

3. Alcohol dehydrogenase (butanol) NADP depnedent (ALCD4y), EC 1.1.1, 1.1.1.-, 1.1.1.1
   NADP+ + Butanol -> Butanal + H+ + NADPH  (cytosol)
   Genes: WP_061916975.1

4. Acetaldehyde:ferredoxin oxidoreductase (AOR_CL)
   Acetaldehyde + H2O + Ferredoxin (oxidized form 4:2) -> Acetate + 3 H+ + Ferredoxin (reduced form 4:2)  (cytosol)
   Genes: WP_082149104.1

5. 4 carboxymuconolactone decarboxylase (CMLDC), EC 4.1.1.44
   4-Carboxymuconolactone -> CO2 + H+ + 5-Oxo-4,5-dihydrofuran-2-acetate  (cytosol)
   Genes: WP_061918964.1

6. Oxygen Independent coproporphyrinogen-III oxidase (CPPPGOAN2_1)
   2 S-Adenosyl-L-methionine + Coproporphyrinogen III + 2 NADPH + 2 Ferredoxin (oxidized form 4:2) -> 2 CO2 + 2 5'-Deoxyadenosine + 2 H+ + 2 L-Methionine + 2 NADP+ + Protoporphyrinogen IX + 2 Ferredoxin (reduced form 4:2)  (cytosol)
   Genes: WP_061915902.1

7. Glutaredoxin reductase (GRXR), EC 1.8.4.2
   Glutaredoxin (oxidized) + 2 Reduced glutathione -> Glutaredoxin (reduced) + Oxidized glutathione  (cytosol)
   Genes: WP_061916609.1

8. Hydroxymethylglutaryl CoA synthase (ir) (HMGCOASi), EC 2.3.3.10
   Acetoacetyl-CoA + Acetyl-CoA + H2O -> CoA + H+ + Hydroxymethylglutaryl CoA  (cytosol)
   Genes: WP_061913353.1

9. Hydroxymethylglutaryl CoA reductase (ir) (HMGCOARi), EC 1.1.1.34
   2 H+ + 2 NADPH + Hydroxymethylglutaryl CoA -> CoA + 2 NADP+ + R Mevalonate  (cytosol)
   Genes: WP_061913351.1

10. NADH oxidase (NOX), EC 1.6.3.3
   H+ + NADH + O2 -> Hydrogen peroxide + NAD+  (cytosol)
   Genes: WP_061917070.1 and WP_061917308.1

11. Phosphoglycerate kinase (PGK_1)
   3-Phospho-D-glyceroyl phosphate + ADP <-> 3-Phospho-D-glycerate + ATP  (cytosol)
   Genes: WP_061917992.1

12. Phosphoglycerate mutase (PGM_1), EC 5.4.2.12
   3-Phospho-D-glycerate <-> D-Glycerate 2-phosphate  (cytosol)
   Genes: WP_061916989.1

13. PPGKr, EC 3.1.3.9
   D-Glucose 6-phosphate + H2O -> D-Glucose + Phosphate  (cytosol)
   Genes: WP_061917740.1

14. Cysteine lyase (nadph) (CYSLY3)
   L-Cysteine + H+ + NADPH -> L-Alanine + Hydrogen sulfide + NADP+  (cytosol)
   Genes: WP_061916892.1

15. Cysteine transaminase irreversible (CYSTAi), EC 2.6.1.3
   L-Glutamate + Mercaptopyruvate -> 2-Oxoglutarate + L-Cysteine  (cytosol)

16. LL-diaminopimelate aminotransferase (DAPNH4T), EC 2.6.1.83
   LL-2,6-Diaminoheptanedioate + 2-Oxoglutarate -> L-Glutamate + H+ + H2O + 2,3,4,5-Tetrahydrodipicolinate  (cytosol)